A KEGG organism pathway
Organism: Chloracidobacterium thermophilum (Prokaryotes > Bacteria > Acidobacteriota > Chloracidobacterium)
Genes are placed on KEGG's reference pathway by orthology. The organism may not use every step.

Genes:
* Cabther_B0691: UDP-N-acetylmuramyl pentapeptide phosphotransferase/UDP-N-acetylglucosamine-1-phosphate transferase [K02851; EC 2.7.8.33, 2.7.8.35]

Name of this pathway: O-Antigen repeat unit biosynthesis - Chloracidobacterium thermophilum
KEGG pathway ctm00542
Class: Metabolism > Glycan biosynthesis and metabolism
